Organism: Paenibacillus cellulosilyticus. Proteins placed by automatic annotation (unreviewed entries).

Sub-pathway: acetyl-CoA from myo-inositol
Step 5 of 7: 5-dehydro-2-deoxygluconokinase (EC 2.7.1.92). Genes: iolC (DFQ01_13152, A0A2V2YLB4)
  5-dehydro-2-deoxy-D-gluconate + ATP = 6-phospho-5-dehydro-2-deoxy-D-gluconate + ADP + H(+) [RHEA:13497]
Step 7 of 7: methylmalonate-semialdehyde dehydrogenase (CoA acylating) (EC 1.2.1.27). Genes: iolA (DFQ01_13153, A0A2V2YPR5)
  2-methyl-3-oxopropanoate + NAD(+) + CoA + H2O = propanoyl-CoA + hydrogencarbonate + NADH + H(+) [RHEA:20804]
  3-oxopropanoate + NAD(+) + CoA + H2O = hydrogencarbonate + acetyl-CoA + NADH + H(+) [RHEA:76615]

Pathway: myo-inositol degradation into acetyl-CoA (polyol metabolism) in Paenibacillus cellulosilyticus.
